RNA biosynthesis > RNA polymerase II-dependent transcription > transcription co-activation > MEDIATOR complex > regulatory kinase module > component CycC
Solanum lycopersicum, MapMan bin assignment (MapMan store resource 539)

Identifier: 15.3.4.4.4.4
Parent bin: RNA biosynthesis > RNA polymerase II-dependent transcription > transcription co-activation > MEDIATOR complex > regulatory kinase module

Genes assigned to this bin (1):
- LOC101252599 (cyclin-C1-2)
